Vitamin B2 metabolism in Bacillus atrophaeus Detrick 3
Subsystem of AGORA2 Bacillus atrophaeus Detrick 3, a genome-scale metabolic model of Bacillus atrophaeus Detrick 3, version 2.01. It holds 12 reactions and 17 genes.

1. 3,4-Dihydroxy-2-butanone-4-phosphate synthase, EC 4.1.99.12
   D-ribulose 5-phosphate(2-) → 3,4-dihydroxy-2-butanone 4-phosphate + Formate + H+  (cytosol)
   Genes: 720558.3.311_6.peg
   MetaNetX MNXR26412

2. riboflavin synthase, EC 2.5.1.9
   4-(1-D-Ribitylamino)-5-aminouracil + 3,4-dihydroxy-2-butanone 4-phosphate → 6,7-Dimethyl-8-(1-D-ribityl)lumazine + 2 H2O + phosphate  (cytosol)
   Genes: 720558.3.310_8.peg
   MetaNetX MNXR82301

3. riboflavin synthase, EC 2.5.1.9
   2 6,7-Dimethyl-8-(1-D-ribityl)lumazine → 4-(1-D-Ribitylamino)-5-aminouracil + Riboflavin  (cytosol)
   Genes: 720558.3.312_10.peg
   MetaNetX MNXR84099

4. Riboflavin Kinase, EC 2.7.1.26
   ATP + Riboflavin → ADP + FMN + H+  (cytosol)
   Genes: 720558.3.3119_17_19.peg
   KEGG R00549; MetaNetX MNXR103429

5. FMN Adenylyltransferase, EC 2.7.7.2
   ATP + FMN + H+ → FAD + Diphosphate  (cytosol)
   Genes: 720558.3.3119_17_19.peg
   Rhea 17240; KEGG R00161; MetaNetX MNXR95501

6. diaminohydroxyphosphoribosylaminopryrimidine deaminase (25drapp), EC 3.5.4.26
   2,5-Diamino-6-(ribosylamino)-4-(3H)-pyrimidinone 5-phosphate + H2O + H+ → 5-Amino-6-(5-phosphoribosylamino)uracil + Ammonium  (cytosol)
   Genes: 720558.3.313_2_5.peg

7. 5-amino-6-(5-phosphoribosylamino)uracil reductase, EC 1.1.1.193
   5-Amino-6-(5-phosphoribosylamino)uracil + H+ + NADPH → 5-Amino-6-(5-phosphoribitylamino)uracil + NADP+  (cytosol)
   Genes: 720558.3.313_2_5.peg
   MetaNetX MNXR745

8. Ferroxidase, EC 1.16.3.1
   4 Fe2+ + 4 H+ + O2 → 4 Fe3+ + 2 H2O  (cytosol)
   Genes: BATRDET3_RS07505 or BATRDET3_RS12845
   MetaNetX MNXR2250

9. GTP cyclohydrolase II, EC 3.5.4.25
   GTP + 3 H2O → 2,5-Diamino-6-hydroxy-4-(5-phosphoribosylamino)-pyrimidine + Formate + 2 H+ + Diphosphate  (cytosol)
   Genes: 720558.3.311_6.peg
   MetaNetX MNXR2835

10. diaminohydroxyphosphoribosylaminopyrimidine deaminase, EC 3.5.4.26
   2,5-Diamino-6-hydroxy-4-(5-phosphoribosylamino)-pyrimidine + H2O + H+ → 5-Amino-6-(5-phosphoribosylamino)uracil + Ammonium  (cytosol)
   Genes: (BATRDET3_RS01565 and BATRDET3_RS01565) or BATRDET3_RS16540
   MetaNetX MNXR82287

11. GTP diphosphokinase, EC 2.7.6.5
   ATP + GTP → AMP + Guanosine 3-diphosphate 5-triphosphate + H+  (cytosol)
   Genes: BATRDET3_RS03505 or (BATRDET3_RS17340 or WP_003327567.1 or BATRDET3_RS11195 or relA or ywaC)
   MetaNetX MNXR69192

12. 5-Nucleotidase (dTMP), EC 3.1.3.35, 3.1.3.5, 3.1.3.89
   H2O + NMN → phosphate + N-Ribosylnicotinamide  (cytosol)
   Genes: BATRDET3_RS11815 or BATRDET3_RS18345
   MetaNetX MNXR15016